Cysteine biosynthesis in Paraneptunicella aestuarii NBU2194

Genome GCF_019900845.1 (Gammaproteobacteria); 7 of 8 orthologous groups present.

- CysN, Sulfate adenylyltransferase large subunit (COG2895; EC 2.7.7.4): KIH87_RS07000 (WP_232360819.1, 469 aa)
- CysC, Adenylylsulfate kinase (COG0529; EC 2.7.1.25): KIH87_RS07010 (WP_232360821.1, 199 aa)
- CysH, Phosphoadenylyl sulfate (PAPS) reductase (COG0175; EC 1.8.4.8): KIH87_RS02995 (WP_232360061.1, 255 aa), KIH87_RS07015 (WP_232360822.1, 304 aa)
- CysJ, Sulfite reductase alpha subunit (flavoprotein) (COG0369; EC 1.8.1.2): KIH87_RS02985 (WP_232360059.1, 608 aa)
- CysI, Sulfite reductase beta subunit (hemoprotein) (COG0155; EC 1.8.1.2): KIH87_RS02990 (WP_232360060.1, 566 aa)
- CysE, Serine acetyltransferase (COG1045; EC 2.3.1.30): KIH87_RS04610 (WP_232361428.1, 192 aa), KIH87_RS14270 (WP_232358529.1, 261 aa)
- CysK, Cysteine synthase (COG0031; EC 2.5.1.47): KIH87_RS07455 (WP_232360899.1, 321 aa), KIH87_RS09800 (WP_232361355.1, 360 aa), KIH87_RS18735 (WP_232359373.1, 350 aa)
Not found in this genome: MET3 (COG2046)
